Inositol phosphate metabolism in unclassified Prevotella (metagenomic species pangenome msp_0980)
Subsystem of Gut microbiome atlas model msp_0980, a genome-scale metabolic model of unclassified Prevotella (metagenomic species pangenome msp_0980). It holds 4 reactions.
The model file names no subsystems; reactions are grouped by the subsystem or pathway that their identifiers have in BiGG, VMH, KEGG or MetaCyc, so a group may be only a fragment of its pathway.

reaction | equation | compartment | EC | gene rule | PMID
myo-Inositol 1-phosphate phosphahydrolase | H2O + Inositol 1-phosphate → Phosphate + H+ + L-Inositol | cytosol | 3.1.3.25 | - | -
myo-Inositol 4-phosphate phosphahydrolase | H2O + Inositol 4-phosphate → Phosphate + H+ + L-Inositol | cytosol | 3.1.3.25 | - | -
myo-Inositol-hexakisphosphate 3-phosphohydrolase | H2O + Phytate → Phosphate + H+ + Inositol 1,2,4,5,6-pentakisphosphate | cytosol | 3.1.3.8, 3.1.3.62 | - | -
ATP:1-Phosphatidyl-1D-myo-inositol 4-phosphotransferase | ATP + 1-Phosphatidyl-myo-inositol → ADP + Phosphatidylinositol 4-phosphate | cytosol | 2.7.1.67 | - | -